EMBL GEMs Pseudooctadecabacter jejudonensis CECT 8397: Valine, leucine and isoleucine degradation
Organism: Pseudooctadecabacter jejudonensis CECT 8397
3 reactions and 2 genes.
The model file names no subsystems; reactions are grouped by the subsystem or pathway that their identifiers have in BiGG, VMH, KEGG or MetaCyc, so a group may be only a fragment of its pathway.

reaction | equation | compartment | EC | gene rule | PMID
ECOAH9ir: 2 Methylprop 2 enoyl CoA  2 Methylbut 2 enoyl CoA | H2O + Trans-2-Methylbut-2-enoyl-CoA <=> (S)-3-Hydroxy-2-methylbutyryl-CoA | cytosol | 4.2.1.17 | WP_085862815.1 | -
HACD9: 3 hydroxyacyl CoA dehydrogenase  2 Methylacetoacetyl CoA | NAD+ + (S)-3-Hydroxy-2-methylbutyryl-CoA <=> H+ + NADH + 2-Methyl-3-acetoacetyl-CoA | cytosol | 1.1.1.35 | - | -
MACCOAT: 2-Methylacetyl-CoA thiolase | CoA + 2-Methyl-3-acetoacetyl-CoA => Acetyl-CoA + Propanoyl-CoA | cytosol | 2.3.1.9 | WP_085865170.1 | -